EMBL GEMs Pannonibacter phragmitetus 31801: Histidine metabolism
Organism: Pannonibacter phragmitetus 31801
14 reactions and 15 genes.
The model file names no subsystems; reactions are grouped by the subsystem or pathway that their identifiers have in BiGG, VMH, KEGG or MetaCyc, so a group may be only a fragment of its pathway.

1. Histidinol-phosphatase, EC 3.1.3.15
   H2O + L-Histidinol phosphate → L-Histidinol + Phosphate  (cytosol)
   Genes: WP_050473550.1 or WP_058898776.1

2. Histidinol dehydrogenase, EC 1.1.1.23
   H2O + L-Histidinol + 2 Nicotinamide adenine dinucleotide → 3 H+ + L-Histidine + 2 Nicotinamide adenine dinucleotide - reduced  (cytosol)
   Genes: WP_058900471.1

3. Histidase r, EC 4.3.1.3
   L-Histidine → Ammonium + Urocanate  (cytosol)
   Genes: WP_058899974.1

4. Urocanase, EC 4.2.1.49
   H2O + Urocanate → 4-Imidazolone-5-propanoate  (cytosol)
   Genes: WP_058899972.1

5. Imidazolonepropionase, EC 3.5.2.7
   H2O + 4-Imidazolone-5-propanoate → H+ + N-Formimidoyl-L-glutamate  (cytosol)
   Genes: WP_058899975.1

6. FORGLUIH, EC 3.5.3.13
   2 H+ + H2O + N-Formimidoyl-L-glutamate → Ammonia + N-Formyl-L-glutamate  (cytosol)
   Genes: WP_099052165.1

7. N-Formyl-L-glutamate amidohydrolase, EC 3.5.1.68
   H2O + N-Formyl-L-glutamate → Formate + L-Glutamate + 2 H+  (cytosol)
   Genes: WP_058899973.1

8. Phosphoribosylpyrophosphate synthetase, EC 2.7.6.1
   ATP + Alpha-D-Ribose 5-phosphate ⇌ AMP + H+ + 5-Phospho-alpha-D-ribose 1-diphosphate  (cytosol)
   Genes: WP_019963947.1

9. ATP phosphoribosyltransferase, EC 2.4.2.17
   ATP + 5-Phospho-alpha-D-ribose 1-diphosphate → Diphosphate + 1-(5-Phosphoribosyl)-ATP  (cytosol)
   Genes: WP_050472034.1

10. Phosphoribosyl-ATP pyrophosphatase, EC 3.6.1.31
   H2O + 1-(5-Phosphoribosyl)-ATP → H+ + Diphosphate + 1-(5-Phosphoribosyl)-AMP  (cytosol)
   Genes: WP_050471329.1 or WP_050473559.1

11. Phosphoribosyl-AMP cyclohydrolase, EC 3.5.4.19
   H2O + 1-(5-Phosphoribosyl)-AMP → 1-(5-Phosphoribosyl)-5-[(5-phosphoribosylamino)methylideneamino]imidazole-4-carboxamide  (cytosol)
   Genes: WP_050471329.1 or WP_050473559.1

12. 1-(5-phosphoribosyl)-5-[(5-phosphoribosylamino)methylideneamino)imidazole-4-carboxamide isomerase, EC 5.3.1.16
   1-(5-Phosphoribosyl)-5-[(5-phosphoribosylamino)methylideneamino]imidazole-4-carboxamide ⇌ 5-[(5-phospho-1-deoxyribulos-1-ylamino)methylideneamino]-1-(5-phosphoribosyl)imidazole-4-carboxamide  (cytosol)
   Genes: WP_058898199.1

13. Imidazole-glycerol-3-phosphate synthase, EC 4.1.3.-
   L-Glutamine + 5-[(5-phospho-1-deoxyribulos-1-ylamino)methylideneamino]-1-(5-phosphoribosyl)imidazole-4-carboxamide → 5-Amino-1-(5-Phospho-D-ribosyl)imidazole-4-carboxamide + D-erythro-1-(Imidazol-4-yl)glycerol 3-phosphate + L-Glutamate + H+  (cytosol)
   Genes: WP_058898198.1 and WP_058898200.1

14. Imidazoleglycerol-phosphate dehydratase, EC 4.2.1.19
   D-erythro-1-(Imidazol-4-yl)glycerol 3-phosphate → H2O + 3-(Imidazol-4-yl)-2-oxopropyl phosphate  (cytosol)
   Genes: WP_050473550.1